A KEGG organism pathway
Organism: Lacunisphaera limnophila (Prokaryotes > Bacteria > Verrucomicrobiota > Lacunisphaera)
Projected from a reference pathway through KEGG orthologs, so not all of it need apply to this organism.

Reactions:
  Trinitrotoluene => 4-Hydroxylamino-2,6-dinitrotoluene. Trinitrotoluene + 2 NADPH + 2 H+ <=> 4-Hydroxylamino-2,6-dinitrotoluene + 2 NADP+ + H2O (R08014, EC 1.-.-.-). Catalysed by N-ethylmaleimide reductase: nemA_1 (Verru16b_01463).
  Trinitrotoluene => 4-Hydroxylamino-2,6-dinitrotoluene. Trinitrotoluene + 2 NADH + 2 H+ <=> 4-Hydroxylamino-2,6-dinitrotoluene + 2 NAD+ + H2O (R08017, EC 1.-.-.-). Catalysed by N-ethylmaleimide reductase: nemA_1.
  Trinitrotoluene => 2-Hydroxylamino-4,6-dinitrotoluene. Trinitrotoluene + 2 NADH + 2 H+ <=> 2-Hydroxylamino-4,6-dinitrotoluene + 2 NAD+ + H2O (R08042, EC 1.-.-.-). Catalysed by N-ethylmaleimide reductase: nemA_1.

This pathway is Nitrotoluene degradation - Lacunisphaera limnophila.
KEGG pathway obg00633
Class: Metabolism > Xenobiotics biodegradation and metabolism
